A KEGG organism pathway
Organism: Burkholderia anthina (Prokaryotes > Bacteria > Betaproteobacteria > Burkholderia)
Genes are placed on KEGG's reference pathway by orthology. The organism may not use every step.
Only part of this genome's gene assignments is listed here.

Reactions:
- Malonyl-CoA + Acyl-carrier protein => Malonyl-[acyl-carrier protein]. Malonyl-CoA + Acyl-carrier protein <=> CoA + Malonyl-[acyl-carrier protein] (R01626, EC 2.3.1.39). Catalysed by [acyl-carrier-protein] S-malonyltransferase: fabD (JFN94_05435), mdcH (JFN94_06215).

Name of this pathway: Mycolic acid biosynthesis - Burkholderia anthina
KEGG pathway bann00074
Class: Metabolism > Lipid metabolism
